DNA replication in Vagococcus salmoninarum

Class: Genetic information processing. Proteins placed by automatic annotation (unreviewed entries).

Member: ribonucleoside-diphosphate reductase (EC 1.17.4.1). Genes: CBF35_12205 (A0A429ZH65), CBF35_12200 (A0A429ZH95)
  a 2'-deoxyribonucleoside 5'-diphosphate + [thioredoxin]-disulfide + H2O = a ribonucleoside 5'-diphosphate + [thioredoxin]-dithiol [RHEA:23252]
